Organism: Gossypium hirsutum
Source: MapMan bin assignment (PLAZA 5.0)

Genes assigned to this bin (29):
Gohir.A02G152000, Gohir.A05G113800, Gohir.A06G023800, Gohir.A08G017200, Gohir.A08G045300, Gohir.A08G063700, Gohir.A09G121500, Gohir.A09G220066, Gohir.A09G220132, Gohir.A09G221000, Gohir.A10G089800, Gohir.A10G157400, Gohir.A10G242500, Gohir.A11G248700, Gohir.A11G248800, Gohir.D03G028400, Gohir.D05G114200, Gohir.D06G020900, Gohir.D08G027700, Gohir.D08G055700, Gohir.D08G072200, Gohir.D09G117600, Gohir.D09G222300, Gohir.D09G223200, Gohir.D10G083100,
Gohir.D10G098300, Gohir.D10G254500, Gohir.D11G259500, Gohir.D11G259600

MapMan bin: Solute transport > primary active transport > P-type ATPase superfamily > P2 family > P2B-type calcium cation-transporting ATPase (ACA)
Identifier: 24.1.2.2.2
Parent bin: Solute transport > primary active transport > P-type ATPase superfamily > P2 family
